MapMan bin: Photosynthesis > photophosphorylation > photosystem I > LHC-I complex
Species: Lotus japonicus
Database: MapMan bin assignment (PLAZA 5.0)
Identifier: 1.1.4.1
Parent bin: Photosynthesis > photophosphorylation > photosystem I
Child terms with annotated genes: Photosynthesis > photophosphorylation > photosystem I > LHC-I complex > component LHCa1 (1); Photosynthesis > photophosphorylation > photosystem I > LHC-I complex > component LHCa2 (1); Photosynthesis > photophosphorylation > photosystem I > LHC-I complex > component LHCa3 (1); Photosynthesis > photophosphorylation > photosystem I > LHC-I complex > component LHCa4 (1); Photosynthesis > photophosphorylation > photosystem I > LHC-I complex > component LHCa5 (1); Photosynthesis > photophosphorylation > photosystem I > LHC-I complex > component LHCa6 (1)

Photosynthesis > photophosphorylation > photosystem I > LHC-I complex > component LHCa1 (1):
- Lj2g0014864

Photosynthesis > photophosphorylation > photosystem I > LHC-I complex > component LHCa2 (1):
- Lj3g0007041

Photosynthesis > photophosphorylation > photosystem I > LHC-I complex > component LHCa3 (1):
Lj1g0028151

Photosynthesis > photophosphorylation > photosystem I > LHC-I complex > component LHCa4 (1):
Lj1g0025178

Photosynthesis > photophosphorylation > photosystem I > LHC-I complex > component LHCa5 (1):
Lj1g0019381

Photosynthesis > photophosphorylation > photosystem I > LHC-I complex > component LHCa6 (1):
Lj6g0008733
